A KEGG organism pathway
Organism: Hydrogenobacter thermophilus (Prokaryotes > Bacteria > Aquificota > Hydrogenobacter)
The steps and any description are KEGG's general ones. This genome's genes are matched to them by orthology.

Reaction sequence 1:
(1) Nitrate => Nitrite. Nitrite + H2O + 2 Oxidized ferredoxin <=> Nitrate + 2 Reduced ferredoxin (R00791, EC 1.7.7.2). Catalysed by ferredoxin-nitrate reductase: Hydth_1102. Alternatively: Nitrite + Acceptor + H2O <=> Nitrate + Reduced acceptor (R00798, EC 1.7.99.-). Catalysed by nitrate reductase / nitrite oxidoreductase, alpha subunit: Hydth_1702; nitrate reductase / nitrite oxidoreductase, beta subunit: Hydth_1701.
(2) Nitrite => Ammonia. Ammonia + 2 H2O + 6 Oxidized ferredoxin <=> Nitrite + 6 Reduced ferredoxin + 6 H+ (R00790, EC 1.7.7.1). Catalysed by ferredoxin-nitrite reductase: Hydth_0441.

Reaction sequence 2:
(1) Nitrate <=> Nitrite. Reaction R00798 (Hydth_1702, Hydth_1701), as in step 1 of reaction sequence 1.
(2) Nitrite => Nitric oxide. Nitric oxide + H2O + Ferricytochrome c <=> Nitrite + Ferrocytochrome c + H+ (R00783, EC 1.7.2.1). Catalysed by nitrite reductase (NO-forming) / hydroxylamine reductase: Hydth_0151. Alternatively: Nitric oxide + H2O + Oxidized azurin <=> Nitrite + Reduced azurin + H+ (R00785, EC 1.7.2.1). Catalysed by nitrite reductase (NO-forming) / hydroxylamine reductase: Hydth_0151.
(3) Nitric oxide => Nitrous oxide. 2 Nitric oxide + 2 Ferrocytochrome c + 2 H+ <=> Nitrous oxide + 2 Ferricytochrome c + H2O (R00294, EC 1.7.2.5). Catalysed by nitric oxide reductase subunit C: Hydth_0281; nitric oxide reductase subunit B: Hydth_0280.
(4) Nitrous oxide => Nitrogen. Nitrogen + 2 Ferricytochrome c + H2O <=> Nitrous oxide + 2 Ferrocytochrome c + 2 H+ (R02804, EC 1.7.2.4). Catalysed by nitrous-oxide reductase: Hydth_0164.

Further reactions:
Nitrogen => Ammonia. 16 ATP + Nitrogen + 8 Reduced ferredoxin + 8 H+ + 16 H2O <=> 16 Orthophosphate + 16 ADP + 8 Oxidized ferredoxin + 2 Ammonia + Hydrogen (R05185, EC 1.18.6.1). Catalysed by nitrogenase iron protein NifH: Hydth_1128.
Nitrate => Nitrite. Nitrate + Hydroquinone <=> Nitrite + Quinone + H2O (R09497, EC 1.7.5.1). Catalysed by nitrate reductase / nitrite oxidoreductase, alpha subunit: Hydth_1702; nitrate reductase / nitrite oxidoreductase, beta subunit: Hydth_1701.
Ammonia => L-Glutamine. ATP + L-Glutamate + Ammonia <=> ADP + Orthophosphate + L-Glutamine (R00253, EC 6.3.1.2). Catalysed by glutamine synthetase: Hydth_1573.
L-Glutamate <=> Ammonia. L-Glutamate + NADP+ + H2O <=> 2-Oxoglutarate + Ammonia + NADPH + H+ (R00248, EC 1.4.1.13). Catalysed by glutamate synthase (NADPH) large chain: Hydth_0871; glutamate synthase (NADPH) small chain: Hydth_0948.
L-Glutamine => L-Glutamate. 2 L-Glutamate + NADP+ <=> L-Glutamine + 2-Oxoglutarate + NADPH + H+ (R00114, EC 1.4.1.13). Catalysed by glutamate synthase (NADPH) large chain: Hydth_0871; glutamate synthase (NADPH) small chain: Hydth_0948.
HCO3- + Cyanate => Carbamate. Cyanate + H+ + HCO3- <=> CO2 + Carbamate (R03546, EC 4.2.1.104). Catalysed by cyanate lyase: Hydth_1104.
Hydroxylamine => Ammonia. Ammonia + NAD+ + H2O <=> Hydroxylamine + NADH + H+ (R00143, EC 1.7.99.1). Catalysed by nitrite reductase (NO-forming) / hydroxylamine reductase: Hydth_0151.
2-Nitropropane => Nitrite. Ethylnitronate + Oxygen + Reduced FMN <=> Acetaldehyde + Nitrite + FMN + H2O (R00025, EC 1.13.12.16). Catalysed by nitronate monooxygenase: Hydth_1622.

Other genes on the map:
Hydth_1103: major facilitator superfamily MFS_1 [K02575]

The pathway described above: Nitrogen metabolism - Hydrogenobacter thermophilus
KEGG pathway hte00910
Class: Metabolism > Energy metabolism

Modules complete in this genome:
Assimilatory nitrate reduction, nitrate => ammonia (M00531)
